Menaquinone biosynthesis in Sediminibacillus halophilus

Class: Quinol/quinone metabolism. Proteins placed by automatic annotation (unreviewed entries).

Sub-pathway: menaquinol from 1,4-dihydroxy-2-naphthoate
Step 1 of 2: 1,4-dihydroxy-2-naphthoate polyprenyltransferase (EC 2.5.1.74). Genes: menA (SAMN05216244_1602, A0A1G9QPG0)
  an all-trans-polyprenyl diphosphate + 1,4-dihydroxy-2-naphthoate + H(+) = a 2-demethylmenaquinol + CO2 + diphosphate [RHEA:26478]
Step 2 of 2: demethylmenaquinone methyltransferase (EC 2.1.1.163). Genes: menG (SAMN05216244_0322, A0A1G9LWK3)
  a 2-demethylmenaquinol + S-adenosyl-L-methionine = a menaquinol + S-adenosyl-L-homocysteine + H(+) [RHEA:42640]

Not placed at a step:
Member: o-succinylbenzoate synthase (EC 4.2.1.113). Genes: menC (SAMN05216244_2752, A0A1G9TVW3)
  (1R,6R)-6-hydroxy-2-succinyl-cyclohexa-2,4-diene-1-carboxylate = 2-succinylbenzoate + H2O [RHEA:10196]
Member: o-succinylbenzoate--CoA ligase (EC 6.2.1.26). Genes: menE (SAMN05216244_1594, A0A1G9QNV5)
  2-succinylbenzoate + ATP + CoA = 2-succinylbenzoyl-CoA + AMP + diphosphate [RHEA:17009]
Member: isochorismate synthase (EC 5.4.4.2). Genes: menF (SAMN05216244_1600, A0A1G9QPB3)
  chorismate = isochorismate [RHEA:18985]
Member: 2-succinyl-5-enolpyruvyl-6-hydroxy-3-cyclohexene-1-carboxylic-acid synthase (EC 2.2.1.9). Genes: menD (SAMN05216244_1599, A0A1G9QP93)
  isochorismate + 2-oxoglutarate + H(+) = 5-enolpyruvoyl-6-hydroxy-2-succinyl-cyclohex-3-ene-1-carboxylate + CO2 [RHEA:25593]
Member: 2-succinyl-6-hydroxy-2,4-cyclohexadiene-1-carboxylate synthase (EC 4.2.99.20). Genes: menH (SAMN05216244_1598, A0A1G9QP37)
  5-enolpyruvoyl-6-hydroxy-2-succinyl-cyclohex-3-ene-1-carboxylate = (1R,6R)-6-hydroxy-2-succinyl-cyclohexa-2,4-diene-1-carboxylate + pyruvate [RHEA:25597]
Member: 1,4-dihydroxy-2-naphthoyl-CoA synthase (EC 4.1.3.36). Genes: menB (SAMN05216244_1597, A0A1G9QPG7)
  2-succinylbenzoyl-CoA + H(+) = 1,4-dihydroxy-2-naphthoyl-CoA + H2O [RHEA:26562]
